SYCP1: predicted functional interactions
Reactome functional interaction network. Organism: Homo sapiens.

- SYCP1 has a predicted functional interaction (classifier score) with SPATA22 (0.90).